Organism: Populus trichocarpa
Source: MapMan bin assignment (PLAZA 5.0)

Genes assigned to this bin (14):
LOC18108580, LOC18096557, LOC127904684, LOC7455198, LOC18104495, LOC7494422, Potri.007G095400, LOC7498059, LOC112326774, Potri.011G123000, LOC7467505, LOC7464728, LOC7472625, LOC7498129

MapMan bin: Phytohormone action > signalling peptides > CRP (cysteine-rich-peptide) category > EPF/EPFL-peptide activity > EPF/EPFL-precursor polypeptide
Identifier: 11.10.2.3.1
Parent bin: Phytohormone action > signalling peptides > CRP (cysteine-rich-peptide) category > EPF/EPFL-peptide activity
